5-methoxycarbonylmethyl-2-thiouridine-tRNA biosynthesis in Heterodermia speciosa

Class: tRNA modification. Proteins placed by automatic annotation (unreviewed entries).

Member: molybdopterin synthase sulfurtransferase (EC 2.8.1.11); molybdopterin-synthase adenylyltransferase (EC 2.7.7.80). Genes: UBA4 (HETSPECPRED_002647, A0A8H3J5D4)
  [molybdopterin-synthase sulfur-carrier protein]-C-terminal Gly-Gly-AMP + S-sulfanyl-L-cysteinyl-[cysteine desulfurase] + AH2 = [molybdopterin-synthase sulfur-carrier protein]-C-terminal-Gly-aminoethanethioate + L-cysteinyl-[cysteine desulfurase] + A + AMP + 2 H(+) [RHEA:48612]
  [molybdopterin-synthase sulfur-carrier protein]-C-terminal Gly-Gly + ATP + H(+) = [molybdopterin-synthase sulfur-carrier protein]-C-terminal Gly-Gly-AMP + diphosphate [RHEA:43616]
Member: tRNA carboxymethyluridine synthase (EC 2.3.1.311). Genes: ELP3 (HETSPECPRED_005131, A0A8H3FFJ6)
  uridine(34) in tRNA + acetyl-CoA + S-adenosyl-L-methionine + H2O = 5-(carboxymethyl)uridine(34) in tRNA + 5'-deoxyadenosine + L-methionine + CoA + 2 H(+) [RHEA:61020]
Other members. Genes: HETSPECPRED_008819 (A0A8H3ELW7), HETSPECPRED_000339 (A0A8H3EWA3), NCS6 (HETSPECPRED_002714, A0A8H3F0R7), HETSPECPRED_004340 (A0A8H3F7C6), NCS2 (HETSPECPRED_003389, A0A8H3I5K3), HETSPECPRED_003167 (A0A8H3I6X9), HETSPECPRED_001537 (A0A8H3PFK0)
